One subsystem of modelc (27410/27410-2020-group-project-group-7_vibrio-natriegens), a genome-scale metabolic model of Vibrio natriegens NBRC 15636 = ATCC 14048 = DSM 759: 14 reactions and 23 genes.
The model file names no subsystems; reactions are grouped by the subsystem or pathway that their identifiers have in BiGG, VMH, KEGG or MetaCyc, so a group may be only a fragment of its pathway.

reaction | equation | compartment | EC | gene rule | PMID
Fumarate reductase | 2-Demethylmenaquinol 8 + Fumarate => 2-Demethylmenaquinone 8 + Succinate | cytosol | 1.3.99.1 | (WP_014233228.1 and WP_014233229.1 and WP_020336199.1) or (WP_014233228.1 and WP_020336198.1 and WP_020336199.1) or (WP_014233229.1 and WP_020336198.1 and WP_020336199.1) or (WP_014233228.1 and WP_014233229.1 and WP_020336198.1 and WP_020336199.1) | -
Succinyl-CoA synthetase (ADP-forming) | ATP + CoA + Succinate <=> ADP + Phosphate + Succinyl-CoA | cytosol | 6.2.1.5 | WP_020336086.1 or (WP_014231152.1 and WP_014231153.1) | -
2-Oxogluterate dehydrogenase | 2-Oxoglutarate + CoA + NAD+ <=> CO2 + NADH + Succinyl-CoA | cytosol | 2.3.1.61 | WP_020336079.1 or (WP_014231151.1 and WP_014232944.1 and WP_020336307.1) | -
Fumarase | Fumarate + H2O <=> L-Malate | cytosol | 4.2.1.2 | WP_014232348.1 or WP_020336219.1 | -
Malate dehydrogenase | L-Malate + NAD+ <=> H+ + NADH + Oxaloacetate | cytosol | 1.1.1.37 | WP_014230708.1 or WP_014233519.1 | -
Citrate synthase | Acetyl-CoA + H2O + Oxaloacetate => Citrate + CoA + H+ | cytosol | 2.3.3.3 | WP_020334027.1 | -
Aconitase | Citrate <=> Isocitrate | cytosol | 4.2.1.3 | WP_020333930.1 | -
Aconitase (half-reaction B, Isocitrate hydro-lyase) | Cis-Aconitate + H2O <=> Isocitrate | cytosol | 4.2.1.3 | WP_020333930.1 | -
Isocitrate dehydrogenase (NADP) | Isocitrate + NADP+ <=> 2-Oxoglutarate + CO2 + NADPH | cytosol | 1.1.1.42 | WP_014231318.1 | -
Aconitase (half-reaction A, Citrate hydro-lyase) | Citrate <=> Cis-Aconitate + H2O | cytosol | 4.2.1.3 | WP_020333930.1 | -
Malate dehydrogenase (ubiquinone 8 as acceptor) | L-Malate + Ubiquinone-8 => Oxaloacetate + Ubiquinol-8 | cytosol | - | WP_020333178.1 or WP_020333856.1 | -
Malate dehydrogenase (menaquinone 8 as acceptor) | L-Malate + Menaquinone 8 => Menaquinol 8 + Oxaloacetate | cytosol | - | WP_020333856.1 | -
Fumarate reductase | Fumarate + Menaquinol 8 => Menaquinone 8 + Succinate | cytosol | - | (WP_014233228.1 and WP_014233229.1 and WP_020336199.1) or (WP_014233228.1 and WP_020336198.1 and WP_020336199.1) or (WP_014233229.1 and WP_020336198.1 and WP_020336199.1) or (WP_014233228.1 and WP_014233229.1 and WP_020336198.1 and WP_020336199.1) | -
Succinate dehydrogenase | FADH2 + Fumarate => FAD + Succinate | cytosol | 1.3.5.1 | WP_014231146.1 and WP_014231148.1 and WP_014231149.1 | -

Subsystem: Citric Acid Cycle